Prostaglandin biosynthesis in Pheucticus melanocephalus

Class: Lipid metabolism. Proteins placed by automatic annotation (unreviewed entries).

Member: prostaglandin-E synthase (EC 5.3.99.3). Genes: Ptges2 (PHEMEL_R00614, A0A7K7D756)
  prostaglandin H2 = prostaglandin E2 [RHEA:12893]
  prostaglandin H2 = (12S)-hydroxy-(5Z,8E,10E)-heptadecatrienoate + malonaldehyde [RHEA:48644]
Member. Genes: Ptgs1 (PHEMEL_R09395, A0A7K7DF79)
  (9Z,12Z)-octadecadienoate + AH2 + O2 = (13S)-hydroxy-(9Z,11E)-octadecadienoate + A + H2O [RHEA:75451]
  (9Z,12Z)-octadecadienoate + AH2 + O2 = (13R)-hydroxy-(9Z,11E)-octadecadienoate + A + H2O [RHEA:75455]
  (9Z,12Z)-octadecadienoate + AH2 + O2 = (9S)-hydroxy-(10E,12Z)-octadecadienoate + A + H2O [RHEA:75459]
  (9Z,12Z)-octadecadienoate + AH2 + O2 = (9R)-hydroxy-(10E,12Z)-octadecadienoate + A + H2O [RHEA:75447]
